Arginine biosynthesis in Thermanaerosceptrum fracticalcis DRI-13

Genome GCF_000746025.2 (Clostridia); 11 of 12 orthologous groups present.

- ArgA, N-acetylglutamate synthase (COG1246; EC 2.3.1.1): BR63_RS01480 (WP_034423299.1, 153 aa), BR63_RS10350 (WP_051965392.1, 187 aa)
- ArgJ, Glutamate N-acetyltransferase (ornithine transacetylase) (COG1364; EC 2.3.1.1;EC 2.3.1.35): BR63_RS15135 (WP_034423446.1, 404 aa)
- ArgB, N-acetylglutamate kinase (COG0548; EC 2.7.2.8): BR63_RS15140 (WP_034423447.1, 295 aa)
- ArgC, N-acetyl-gamma-glutamylphosphate reductase (COG0002; EC 1.2.1.38): BR63_RS15130 (WP_034423445.1, 346 aa)
- ArgD, Acetylornithine aminotransferase (COG4992; EC 2.6.1.11;EC 2.6.1.17): BR63_RS05975 (WP_161781891.1, 79 aa), BR63_RS10670 (WP_207724716.1, 468 aa), BR63_RS15145 (WP_034423448.1, 405 aa)
- ArgE, Acetylornithine deacetylase (COG0624; EC 3.5.1.16): BR63_RS00165 (WP_034424481.1, 414 aa), BR63_RS01065 (WP_051965853.1, 462 aa), BR63_RS09150 (WP_051965734.1, 251 aa), BR63_RS09635 (WP_034422130.1, 414 aa), BR63_RS15895 (WP_161781872.1, 109 aa), BR63_RS15900 (WP_034421830.1, 294 aa)
- CarA, Carbamoylphosphate synthase small subunit (COG0505; EC 6.3.5.5): BR63_RS08395 (WP_034422003.1, 366 aa), BR63_RS15150 (WP_034423449.1, 360 aa)
- CarB, Carbamoylphosphate synthase large subunit (COG0458; EC 6.3.5.5): BR63_RS08390 (WP_034422002.1, 1066 aa), BR63_RS15155 (WP_051965931.1, 1076 aa)
- ArgF, Ornithine carbamoyltransferase (COG0078; EC 2.1.3.3): BR63_RS15170 (WP_034423451.1, 308 aa)
- ArgG, Argininosuccinate synthase (COG0137; EC 6.3.4.5): BR63_RS15175 (WP_187142896.1, 409 aa)
- ArgH, Argininosuccinate lyase (COG0165; EC 4.3.2.1): BR63_RS15180 (WP_034423453.1, 472 aa)
Not found in this genome: ArgD (COG0160)
